EMBL GEMs Stenotrophomonas nitritireducens 2001: Folate biosynthesis
Organism: Stenotrophomonas nitritireducens 2001
3 reactions and 1 gene.
The model file names no subsystems; reactions are grouped by the subsystem or pathway that their identifiers have in BiGG, VMH, KEGG or MetaCyc, so a group may be only a fragment of its pathway.

- Dihydroneopterin → Glycolaldehyde + 2 Amino 4 hydroxy 6 hydroxymethyl 7 8 dihydropteridine in the cytosol. Dihydroneopterin aldolase, no gene assigned.
- 4-Aminobenzoate + 2 Amino 4 hydroxy 6 hydroxymethyl 7 8 dihydropteridine → Dihydropteroate + H2O in the cytosol. Dihydropteroate synthase, encoded by WP_062168034.1.
- Chorismate + Ammonium → 4-amino-4-deoxychorismate + H2O in the cytosol. PABB (EC 2.6.1.85), no gene assigned.